Disease: congenital myasthenic syndrome 16
Species: Mus musculus
Database: Rat Genome Database disease ontology annotations
Description: A congenital myasthenic syndrome that has material basis in heterozygous or homozygous mutation in the SCN4A gene on chromosome 17q23.
Identifier: DOID:0110682
Synonyms: CMS16; congenital myasthenic syndrome, acetazolamide-responsive; myasthenic syndrome due to mutation in SCN4A
Parent terms: is a autosomal recessive disease; is a congenital myasthenic syndrome
Evidence codes: ISO sequence orthology

Genes annotated directly (2):
- Ranbp2 (RAN binding protein 2): ISO from ClinVar PMID:25741868
- Scn4a (sodium channel, voltage-gated, type IV, alpha): ISO from OMIM; ISO from ClinVar PMID:10534266
